Coenzyme A biosynthesis in Candidatus Midichloria mitochondrii IricVA

Class: Cofactor biosynthesis. Proteins placed by automatic annotation (unreviewed entries).

Sub-pathway: CoA from (R)-pantothenate
Step 1 of 5: pantothenate kinase (EC 2.7.1.33). Genes: coaX (midi_00315, F7XVC6)
  (R)-pantothenate + ATP = (R)-4'-phosphopantothenate + ADP + H(+) [RHEA:16373]
Step 3 of 5: phosphopantothenoylcysteine decarboxylase (EC 4.1.1.36); phosphopantothenate--cysteine ligase (CTP) (EC 6.3.2.5). Genes: dfp (midi_00327, F7XVD8)
  N-[(R)-4-phosphopantothenoyl]-L-cysteine + H(+) = (R)-4'-phosphopantetheine + CO2 [RHEA:16793]
  (R)-4'-phosphopantothenate + L-cysteine + CTP = N-[(R)-4-phosphopantothenoyl]-L-cysteine + CMP + diphosphate + H(+) [RHEA:19397]
Step 4 of 5: pantetheine-phosphate adenylyltransferase (EC 2.7.7.3). Genes: coaD (midi_00812, F7XWQ3)
  (R)-4'-phosphopantetheine + ATP + H(+) = 3'-dephospho-CoA + diphosphate [RHEA:19801]
Step 5 of 5: dephospho-CoA kinase (EC 2.7.1.24). Genes: coaE (midi_01005, F7XTS6)
  3'-dephospho-CoA + ATP = ADP + CoA + H(+) [RHEA:18245]
